# Sulfur relay system - Mycoplasmoides genitalium G37
KEGG pathway mge04122
Organism: Mycoplasmoides genitalium G37 (Prokaryotes > Bacteria > Mycoplasmatota > Mycoplasmoides)
Projected from a reference pathway through KEGG orthologs, so not all of it need apply to this organism.
Class: Genetic Information Processing > Folding, sorting and degradation

Ubiquitin and ubiquitin-like proteins (Ubls) are signalling messengers that control many cellular functions, such as cell proliferation, apoptosis, and DNA repair. It is suggested that Ub-protein modification evolved from prokaryotic sulfurtransfer systems. Molybdenum cofactor (Moco) and thiamin are sulfur-containing cofactors whose biosynthesis includes a key sulfur transfer step that uses unique sulfur carrier proteins, MoaD and ThiS. Ubiquitin, MoaD, and ThiS are all structurally related proteins whose C-termini are activated through adenylation by homologous E1-like enzymes. s2T biosynthesis may share similar chemistry with Moco and thiamin synthesis. In Saccharomyces cerevisiae, Urm1 and Uba4 function as part of a ubl protein conjugation system, though they have sequence homology to bacterial sulfur-transfer enzymes and the ability to function in sulfur transfer.

## Genes
- trmU (MG_295): tRNA (5-methylaminomethyl-2-thiouridylate)-methyltransferase [K00566; EC 2.8.1.13]
- MG_372: thiamine biosynthesis/tRNA modification protein ThiI [K03151; EC 2.8.1.4]
